A KEGG organism pathway
Organism: Primulina tabacum (Eukaryotes > Plants > Eudicots > African violet family)
Derived from the reference map by orthology, which does not show that the pathway is active here.
Only part of this genome's gene assignments is listed here.

[Reaction sequence 1]
1. GDP-mannose => GDP-4-dehydro-6-deoxy-D-mannose. GDP-mannose <=> GDP-4-dehydro-6-deoxy-D-mannose + H2O (R00888, EC 4.2.1.47). Catalysed by GDPmannose 4,6-dehydratase: 142549536.
2. GDP-4-dehydro-6-deoxy-D-mannose => GDP-L-fucose. GDP-L-fucose + NADP+ <=> GDP-4-dehydro-6-deoxy-D-mannose + NADPH + H+ (R05692, EC 1.1.1.271). Catalysed by GDP-L-fucose synthase: 142505876.

[Reaction sequence 2 (genes listed for only part of it)]
1. D-Mannose => D-Mannose 6-phosphate. ATP + D-Mannose <=> ADP + D-Mannose 6-phosphate (R01326, EC 2.7.1.1). Catalysed by hexokinase: 142539271.
2. D-Mannose 6-phosphate <=> D-Mannose 1-phosphate (R01818, EC 5.4.2.8). Catalysed by phosphomannomutase: 142549009.
3. D-Mannose 1-phosphate => GDP-mannose. Reaction R00885.

[Further reactions]
D-Fructose => D-Fructose 6-phosphate. ATP + D-Fructose <=> ADP + D-Fructose 6-phosphate (R00760, EC 2.7.1.1, 2.7.1.4). Catalysed by hexokinase: 142539271; fructokinase: 142547532.
D-Fructose 6-phosphate => D-Fructose 1,6-bisphosphate. ATP + D-Fructose 6-phosphate <=> ADP + D-Fructose 1,6-bisphosphate (R00756, EC 2.7.1.11). Catalysed by 6-phosphofructokinase 1: 142524316, 142540633, 142548986, 142555477.
D-Fructose 1,6-bisphosphate => D-Fructose 6-phosphate. D-Fructose 1,6-bisphosphate + H2O <=> D-Fructose 6-phosphate + Orthophosphate (R00762, EC 3.1.3.11). Catalysed by fructose-1,6-bisphosphatase I: 142521064, 142521303, 142524692, 142525960, 142525970, 142528664, 142528952, 142531421.
D-Fructose 1,6-bisphosphate <=> D-Glyceraldehyde 3-phosphate. D-Fructose 1,6-bisphosphate <=> Glycerone phosphate + D-Glyceraldehyde 3-phosphate (R01068, EC 4.1.2.13). Catalysed by fructose-bisphosphate aldolase, class I: 142526398, 142527072, 142528811, 142531422, 142531936, 142539833, 142552682, 142554561.
D-Glyceraldehyde 3-phosphate <=> Glycerone phosphate (R01015, EC 5.3.1.1). Catalysed by triosephosphate isomerase (TIM): 142505381, 142525327, 142526518, 142539828, 142548797.
beta-D-Fructose 2,6-bisphosphate => D-Fructose 6-phosphate. beta-D-Fructose 2,6-bisphosphate + H2O <=> D-Fructose 6-phosphate + Orthophosphate (R00763, EC 3.1.3.46). Catalysed by 6-phosphofructo-2-kinase / fructose-2,6-biphosphatase 3: 142531281.
D-Fructose 1-phosphate <=> Glycerone phosphate + D-Glyceraldehyde (R02568, EC 4.1.2.13). Catalysed by fructose-bisphosphate aldolase, class I: 142526398, 142527072, 142528811, 142531422, 142531936, 142539833, 142552682, 142554561.
beta-D-Fructose 2,6-bisphosphate => beta-D-Fructose 6-phosphate. beta-D-Fructose 2,6-bisphosphate + H2O <=> beta-D-Fructose 6-phosphate + Orthophosphate (R02731, EC 3.1.3.46). Catalysed by 6-phosphofructo-2-kinase / fructose-2,6-biphosphatase 3: 142531281.
1,4-beta-D-Mannan => D-Mannose. 1,4-beta-D-Mannan + (n-1) H2O <=> n D-Mannose (R01332, EC 3.2.1.78). Catalysed by mannan endo-1,4-beta-mannosidase: 142551601.
ADP-mannose => D-Mannose 1-phosphate. ADP-mannose + H2O <=> AMP + D-Mannose 1-phosphate (R02677, EC 3.6.1.21). Catalysed by ADP-sugar diphosphatase: 142542850.
D-Sorbitol <=> D-Fructose. D-Sorbitol + NAD+ <=> D-Fructose + NADH + H+ (R00875, EC 1.1.1.14). Catalysed by L-iditol 2-dehydrogenase: 142530386.

This pathway is Fructose and mannose metabolism - Primulina tabacum.
KEGG pathway ptab00051
Class: Metabolism > Carbohydrate metabolism

[Modules complete in this genome]
GDP-L-Fuc biosynthesis, GDP-Man => GDP-L-Fuc (M01016)
GDP-Man biosynthesis, Man => GDP-Man (M01015)
GDP-Man biosynthesis, Fru-6P => GDP-Man (M01000)
